Pathway: Peptidoglycan biosynthesis - Cupriavidus pauculus
KEGG pathway cpau00550
Organism: Cupriavidus pauculus (Prokaryotes > Bacteria > Betaproteobacteria > Cupriavidus)
Derived from the reference map by orthology, which does not show that the pathway is active here.
Class: Metabolism > Glycan biosynthesis and metabolism

Peptidoglycan is a macromolecule made of long aminosugar strands cross-linked by short peptides. It forms the cell wall in bacteria surrounding the cytoplasmic membrane. The glycan strands are typically comprised of repeating N-acetylglucosamine (GlcNAc) and N-acetylmuramic acid (MurNAc) disaccharides. Each MurNAc is linked to a peptide of three to five amino acid residues. Disaccharide subunits are first assembled on the cytoplasmic side of the bacterial membrane on a polyisoprenoid anchor (lipid I and II). Polymerization of disaccharide subunits by transglycosylases and cross-linking of glycan strands by transpeptidases occur on the other side of the membrane. Bacterial cell wall biosynthesis inhibitors form a major class of antibiotics.

[Reactions]
* UDP-N-acetyl-alpha-D-glucosamine => UDP-N-acetyl-3-(1-carboxyvinyl)-D-glucosamine. Phosphoenolpyruvate + UDP-N-acetyl-alpha-D-glucosamine <=> UDP-N-acetyl-3-(1-carboxyvinyl)-D-glucosamine + Orthophosphate (R00660, EC 2.5.1.7). Catalysed by UDP-N-acetylglucosamine 1-carboxyvinyltransferase: murA (EHF44_07035).
* UDP-N-acetyl-3-(1-carboxyvinyl)-D-glucosamine => UDP-N-acetylmuramate. UDP-N-acetylmuramate + NAD+ <=> UDP-N-acetyl-3-(1-carboxyvinyl)-D-glucosamine + NADH + H+ (R03191, EC 1.3.1.98). Catalysed by UDP-N-acetylmuramate dehydrogenase: EHF44_08550.
* UDP-N-acetylmuramate => UDP-N-acetylmuramoyl-L-alanine. ATP + UDP-N-acetylmuramate + L-Alanine <=> ADP + Orthophosphate + UDP-N-acetylmuramoyl-L-alanine (R03193, EC 6.3.2.8). Catalysed by UDP-N-acetylmuramate--alanine ligase: EHF44_07730.
* UDP-N-acetylmuramoyl-L-alanine => UDP-N-acetylmuramoyl-L-alanyl-D-glutamate. ATP + UDP-N-acetylmuramoyl-L-alanine + D-Glutamate <=> ADP + Orthophosphate + UDP-N-acetylmuramoyl-L-alanyl-D-glutamate (R02783, EC 6.3.2.9). Catalysed by UDP-N-acetylmuramoylalanine--D-glutamate ligase: EHF44_07715.
* UDP-N-acetylmuramoyl-L-alanyl-gamma-D-glutamyl-L-lysine + D-Alanyl-D-alanine => UDPMurNAc(oyl-L-Ala-D-gamma-Glu-L-Lys-D-Ala-D-Ala). ATP + UDP-N-acetylmuramoyl-L-alanyl-gamma-D-glutamyl-L-lysine + D-Alanyl-D-alanine <=> ADP + Orthophosphate + UDPMurNAc(oyl-L-Ala-D-gamma-Glu-L-Lys-D-Ala-D-Ala) (R04573, EC 6.3.2.10). Catalysed by UDP-N-acetylmuramoyl-tripeptide--D-alanyl-D-alanine ligase: murF (EHF44_07705).
* UDPMurNAc(oyl-L-Ala-D-gamma-Glu-L-Lys-D-Ala-D-Ala) + di-trans,poly-cis-Undecaprenyl phosphate => MurAc(oyl-L-Ala-D-gamma-Glu-L-Lys-D-Ala-D-Ala)-diphospho-undecaprenol. UDPMurNAc(oyl-L-Ala-D-gamma-Glu-L-Lys-D-Ala-D-Ala) + di-trans,poly-cis-Undecaprenyl phosphate <=> UMP + MurAc(oyl-L-Ala-D-gamma-Glu-L-Lys-D-Ala-D-Ala)-diphospho-undecaprenol (R05629, EC 2.7.8.13). Catalysed by phospho-N-acetylmuramoyl-pentapeptide-transferase: EHF44_07710.
* MurAc(oyl-L-Ala-D-gamma-Glu-L-Lys-D-Ala-D-Ala)-diphospho-undecaprenol => Undecaprenyl-diphospho-N-acetylmuramoyl-(N-acetylglucosamine)-L-alanyl-gamma-D-glutamyl-L-lysyl-D-alanyl-D-alanine. MurAc(oyl-L-Ala-D-gamma-Glu-L-Lys-D-Ala-D-Ala)-diphospho-undecaprenol + UDP-N-acetyl-alpha-D-glucosamine <=> Undecaprenyl-diphospho-N-acetylmuramoyl-(N-acetylglucosamine)-L-alanyl-gamma-D-glutamyl-L-lysyl-D-alanyl-D-alanine + UDP (R05662, EC 2.4.1.227). Catalysed by UDP-N-acetylglucosamine--N-acetylmuramyl-(pentapeptide) pyrophosphoryl-undecaprenol N-acetylglucosamine transferase: murG (EHF44_07725).
* UDP-N-acetylmuramoyl-L-alanyl-D-glutamate => UDP-N-acetylmuramoyl-L-alanyl-gamma-D-glutamyl-meso-2,6-diaminopimelate. ATP + UDP-N-acetylmuramoyl-L-alanyl-D-glutamate + meso-2,6-Diaminoheptanedioate <=> ADP + Orthophosphate + UDP-N-acetylmuramoyl-L-alanyl-gamma-D-glutamyl-meso-2,6-diaminopimelate (R02788, EC 6.3.2.13). Catalysed by UDP-N-acetylmuramoyl-L-alanyl-D-glutamate--2,6-diaminopimelate ligase: EHF44_07700.
* UDP-N-acetylmuramoyl-L-alanyl-gamma-D-glutamyl-meso-2,6-diaminopimelate + D-Alanyl-D-alanine => UDP-N-acetylmuramoyl-L-alanyl-D-glutamyl-6-carboxy-L-lysyl-D-alanyl-D-alanine. ATP + UDP-N-acetylmuramoyl-L-alanyl-gamma-D-glutamyl-meso-2,6-diaminopimelate + D-Alanyl-D-alanine <=> ADP + Orthophosphate + UDP-N-acetylmuramoyl-L-alanyl-D-glutamyl-6-carboxy-L-lysyl-D-alanyl-D-alanine (R04617, EC 6.3.2.10). Catalysed by UDP-N-acetylmuramoyl-tripeptide--D-alanyl-D-alanine ligase: murF.
* UDP-N-acetylmuramoyl-L-alanyl-D-glutamyl-6-carboxy-L-lysyl-D-alanyl-D-alanine + di-trans,poly-cis-Undecaprenyl phosphate => Undecaprenyl-diphospho-N-acetylmuramoyl-L-alanyl-D-glutamyl-meso-2,6-diaminopimeloyl-D-alanyl-D-alanine. UDP-N-acetylmuramoyl-L-alanyl-D-glutamyl-6-carboxy-L-lysyl-D-alanyl-D-alanine + di-trans,poly-cis-Undecaprenyl phosphate <=> UMP + Undecaprenyl-diphospho-N-acetylmuramoyl-L-alanyl-D-glutamyl-meso-2,6-diaminopimeloyl-D-alanyl-D-alanine (R05630, EC 2.7.8.13). Catalysed by phospho-N-acetylmuramoyl-pentapeptide-transferase: EHF44_07710.
* Undecaprenyl-diphospho-N-acetylmuramoyl-L-alanyl-D-glutamyl-meso-2,6-diaminopimeloyl-D-alanyl-D-alanine => Undecaprenyl-diphospho-N-acetylmuramoyl-(N-acetylglucosamine)-L-alanyl-D-glutamyl-meso-2,6-diaminopimeloyl-D-alanyl-D-alanine. Undecaprenyl-diphospho-N-acetylmuramoyl-L-alanyl-D-glutamyl-meso-2,6-diaminopimeloyl-D-alanyl-D-alanine + UDP-N-acetyl-alpha-D-glucosamine <=> Undecaprenyl-diphospho-N-acetylmuramoyl-(N-acetylglucosamine)-L-alanyl-D-glutamyl-meso-2,6-diaminopimeloyl-D-alanyl-D-alanine + UDP (R05032, EC 2.4.1.227). Catalysed by UDP-N-acetylglucosamine--N-acetylmuramyl-(pentapeptide) pyrophosphoryl-undecaprenol N-acetylglucosamine transferase: murG.
* UDP-N-acetyl-3-(1-carboxyvinyl)-D-glucosamine => UDP-N-acetylmuramate. UDP-N-acetylmuramate + NADP+ <=> UDP-N-acetyl-3-(1-carboxyvinyl)-D-glucosamine + NADPH + H+ (R03192, EC 1.3.1.98). Catalysed by UDP-N-acetylmuramate dehydrogenase: EHF44_08550.
* D-Alanine <=> D-Alanyl-D-alanine. ATP + 2 D-Alanine <=> ADP + Orthophosphate + D-Alanyl-D-alanine (R01150, EC 6.3.2.4). Catalysed by D-alanine-D-alanine ligase: EHF44_07735.
* trans,trans-Farnesyl diphosphate => di-trans,poly-cis-Undecaprenyl diphosphate. trans,trans-Farnesyl diphosphate + 8 Isopentenyl diphosphate <=> di-trans,poly-cis-Undecaprenyl diphosphate + 8 Diphosphate (R06447, EC 2.5.1.31). Catalysed by undecaprenyl diphosphate synthase: EHF44_13170.
* di-trans,poly-cis-Undecaprenyl diphosphate => di-trans,poly-cis-Undecaprenyl phosphate. di-trans,poly-cis-Undecaprenyl diphosphate + H2O <=> di-trans,poly-cis-Undecaprenyl phosphate + Orthophosphate (R05627, EC 3.6.1.27). Catalysed by undecaprenyl-diphosphatase: EHF44_09390.

[Other genes on the map]
* mtgA (EHF44_08095): monofunctional biosynthetic peptidoglycan transglycosylase [K03814; EC 2.4.99.28]
* EHF44_06915: penicillin-binding protein 1A [K05366; EC 2.4.99.28, 3.4.16.4]
* EHF44_19845: PBP1A family penicillin-binding protein [K05366; EC 2.4.99.28, 3.4.16.4]
* EHF44_25075: penicillin-binding protein [K05366; EC 2.4.99.28, 3.4.16.4]
* pbpC (EHF44_05815): penicillin-binding protein 1C [K05367; EC 2.4.99.28]
* mrdA (EHF44_05145): penicillin-binding protein 2 [K05515; EC 3.4.16.4]
* EHF44_07695: penicillin-binding protein 2 [K03587; EC 3.4.16.4]
* EHF44_04325: D-alanyl-D-alanine carboxypeptidase [K07258; EC 3.4.16.4]
* EHF44_14085: D-alanyl-D-alanine carboxypeptidase [K07258; EC 3.4.16.4]
* dacB (EHF44_02885): D-alanyl-D-alanine carboxypeptidase/D-alanyl-D-alanine-endopeptidase [K07259; EC 3.4.16.4, 3.4.21.-]

[Compounds on the reference map, across all species]
UDP-N-acetyl-alpha-D-glucosamine; D-Alanine; trans,trans-Farnesyl diphosphate; UDP-N-acetylmuramoyl-L-alanyl-D-glutamate; D-Alanyl-D-alanine; UDP-N-acetylmuramate; UDP-N-acetylmuramoyl-L-alanine; di-trans,poly-cis-Undecaprenyl diphosphate; UDP-N-acetyl-3-(1-carboxyvinyl)-D-glucosamine; UDPMurNAc(oyl-L-Ala-D-gamma-Glu-L-Lys-D-Ala-D-Ala); MurAc(oyl-L-Ala-D-gamma-Glu-L-Lys-D-Ala-D-Ala)-diphospho-undecaprenol; UDP-N-acetylmuramoyl-L-alanyl-gamma-D-glutamyl-meso-2,6-diaminopimelate; UDP-N-acetylmuramoyl-L-alanyl-D-glutamyl-6-carboxy-L-lysyl-D-alanyl-D-alanine; UDP-N-acetylmuramoyl-L-alanyl-gamma-D-glutamyl-L-lysine; Undecaprenyl-diphospho-N-acetylmuramoyl-(N-acetylglucosamine)-L-alanyl-gamma-D-glutamyl-L-lysyl-D-alanyl-D-alanine; Undecaprenyl-diphospho-N-acetylmuramoyl-(N-acetylglucosamine)-L-alanyl-D-isoglutaminyl-L-lysyl-D-alanyl-D-alanine; Undecaprenyl-diphospho-N-acetylmuramoyl-(N-acetylglucosamine)-L-alanyl-D-isoglutaminyl-L-lysyl-(glycyl)5-D-alanyl-D-alanine; Crosslinked peptidoglycan; Undecaprenyl-diphospho-N-acetylmuramoyl-L-alanyl-D-glutamyl-meso-2,6-diaminopimeloyl-D-alanyl-D-alanine; Undecaprenyl-diphospho-N-acetylmuramoyl-(N-acetylglucosamine)-L-alanyl-D-glutamyl-meso-2,6-diaminopimeloyl-D-alanyl-D-alanine; Undecaprenyl-diphospho-N-acetylmuramoyl-(N-acetylglucosamine)-L-alanyl-D-isoglutaminyl-L-lysyl-(glycyl)-D-alanyl-D-alanine; Undecaprenyl-diphospho-N-acetylmuramoyl-(N-acetylglucosamine)-L-alanyl-D-isoglutaminyl-L-lysyl-(glycyl)3-D-alanyl-D-alanine; Undecaprenyl-diphospho-N-acetylmuramoyl-(N-acetylglucosamine)-L-alanyl-gamma-D-glutamyl-L-lysyl-(L-alanyl-L-alanyl)-D-alanyl-D-alanine; Undecaprenyl-diphospho-N-acetylmuramoyl-(N-acetylglucosamine)-L-alanyl-gamma-D-glutamyl-L-lysyl-(L-alanyl)-D-alanyl-D-alanine; di-trans,poly-cis-Undecaprenyl phosphate; di-trans,poly-cis-Undecaprenol; UDP-N-acetyl-alpha-D-muramoyl-L-alanyl-L-glutamate

[Related pathways]
* D-Amino acid metabolism; Amino sugar and nucleotide sugar metabolism; Terpenoid backbone biosynthesis
